L-arginine degradation via ADI pathway in Ureibacillus terrenus

Class: Amino-acid degradation. Proteins placed by automatic annotation (unreviewed entries).

Sub-pathway: carbamoyl phosphate from L-arginine
Step 1 of 2: arginine deiminase (EC 3.5.3.6). Genes: arcA (FKZ59_03730, A0A540V513)
  L-arginine + H2O = L-citrulline + NH4(+) [RHEA:19597]
